Reactions with no subsystem in Kushneria marisflavi SW32
Subsystem of EMBL GEMs Kushneria marisflavi SW32, a genome-scale metabolic model of Kushneria marisflavi SW32. It holds 5 reactions and 5 genes.

- O-Acetyl-L-serine + Thiosulfate -> Acetate + S-Sulfo-L-cysteine in the cytosol. CYSS2 (EC 2.5.1.47), encoded by WP_086899051.1.
- Glutaredoxin (oxidized) + 2 Reduced glutathione -> Glutaredoxin (reduced) + Oxidized glutathione in the cytosol. Glutaredoxin reductase (EC 1.8.4.2), encoded by WP_086622134.1 or WP_086899239.1 or WP_086901802.1.
- Acetoacetyl-CoA + Acetyl-CoA + H2O -> Coenzyme A + H+ + Hydroxymethylglutaryl CoA in the cytosol. Hydroxymethylglutaryl CoA synthase (ir) (EC 2.3.3.10), no gene assigned.
- L-Glutamate + N-Succinyl-2-L-amino-6-oxoheptanedioate -> 2-Oxoglutarate + N-Succinyl-LL-2,6-diaminoheptanedioate in the cytosol. Succinyldiaminopimelate transaminase (EC 2.6.1.17), encoded by WP_086899666.1.
- 0.000215957 10-Formyltetrahydrofolate + 0.497466 L-Alanine + 0.000215957 S-Adenosyl-L-methionine + 0.286451 L-Arginine + 0.233442 L-Asparagine + 0.233442 L-Aspartate + 52.4155 ATP + 0.00504062 Calcium + 0.00504062 Chloride + 0.000557809 Coenzyme A + 9.68419e-05 Co2+ + 0.129292 CTP + 0.000686609 Cu2+ + 0.0886878 L-Cysteine + 0.0253397 DATP + 0.0261638 DCTP + 0.0261638 DGTP + 0.0253397 DTTP + 0.000215957 Flavin adenine dinucleotide oxidized + 0.00650293 Fe2+ + 0.00756142 Fe3+ + 0.254849 L-Glutamine + 0.254849 L-Glutamate + 0.59329 Glycine + 0.208303 GTP + 47.0666 H2O + 0.0917461 L-Histidine + 0.281354 L-Isoleucine + 0.189029 Potassium + 0.436303 L-Leucine + 0.332324 L-Lysine + 0.148832 L-Methionine + 0.00840103 Magnesium + 0.000215957 5,10-Methylenetetrahydrofolate + 0.000669178 Mn2+ + 9.68419e-05 Menaquinol 8 + 0.00177318 Nicotinamide adenine dinucleotide + 0.000432883 Nicotinamide adenine dinucleotide phosphate + 0.179414 L-Phenylalanine + 0.214074 L-Proline + 0.000215957 Pyridoxal 5'-phosphate + 0.000215957 Riboflavin + 0.208977 L-Serine + 0.004201 Sulfate + 0.000215957 5,6,7,8-Tetrahydrofolate + 0.000215957 Thiamine diphosphate + 0.245675 L-Threonine + 0.0550478 L-Tryptophan + 0.133541 L-Tyrosine + 0.0968419 Undecaprenyl-diphospho-N-acetylmuramoyl-(N-acetylglucosamine)-L-ala-D-glu-meso-2,6-diaminopimeloyl-D-ala-D-ala + 0.139553 UTP + 0.409798 L-Valine + 0.000330231 Zinc -> 52.2462 ADP + 52.2462 H+ + 52.242 Phosphate + 0.749462 Diphosphate in the cytosol. Biomass reaction, no gene assigned.